Fructose and mannose metabolism - Mycobacterium heckeshornense
KEGG pathway mhek00051
Organism: Mycobacterium heckeshornense (Prokaryotes > Bacteria > Actinomycetota > Mycobacterium)
The steps and any description are KEGG's general ones. This genome's genes are matched to them by orthology.
Class: Metabolism > Carbohydrate metabolism

GDP-Man biosynthesis, Fru-6P => GDP-Man (module M01000, complete in this genome)
1) D-Fructose 6-phosphate <=> D-Mannose 6-phosphate. D-Mannose 6-phosphate <=> D-Fructose 6-phosphate (R00772, EC 5.3.1.8). Catalysed by mannose-6-phosphate isomerase: manA (JMUB5695_03649).
2) D-Mannose 6-phosphate <=> D-Mannose 1-phosphate (R01818, EC 5.4.2.8). Catalysed by phosphomannomutase: pmmB_2 (JMUB5695_03651), pmmB_3 (JMUB5695_03724).
3) D-Mannose 1-phosphate => GDP-mannose. GTP + D-Mannose 1-phosphate <=> Diphosphate + GDP-mannose (R00885, EC 2.7.7.13). Catalysed by mannose-1-phosphate guanylyltransferase: manB (JMUB5695_03657).

Further reactions
* D-Fructose => D-Fructose 6-phosphate. ATP + D-Fructose <=> ADP + D-Fructose 6-phosphate (R00760, EC 2.7.1.4). Catalysed by fructokinase: JMUB5695_01163.
* D-Fructose 6-phosphate => D-Fructose 1,6-bisphosphate. ATP + D-Fructose 6-phosphate <=> ADP + D-Fructose 1,6-bisphosphate (R00756, EC 2.7.1.11). Catalysed by 6-phosphofructokinase 2: pfkB (JMUB5695_01574); ATP-dependent phosphofructokinase / diphosphate-dependent phosphofructokinase: pfkA (JMUB5695_03394).
* D-Fructose 1,6-bisphosphate => D-Fructose 6-phosphate. D-Fructose 1,6-bisphosphate + H2O <=> D-Fructose 6-phosphate + Orthophosphate (R00762, EC 3.1.3.11). Catalysed by fructose-1,6-bisphosphatase II: glpX (JMUB5695_01338).
* D-Fructose 6-phosphate <=> D-Fructose 1,6-bisphosphate. Diphosphate + D-Fructose 6-phosphate <=> Orthophosphate + D-Fructose 1,6-bisphosphate (R00764, EC 2.7.1.90). Catalysed by ATP-dependent phosphofructokinase / diphosphate-dependent phosphofructokinase: pfkA.
* D-Fructose 1,6-bisphosphate <=> D-Glyceraldehyde 3-phosphate. D-Fructose 1,6-bisphosphate <=> Glycerone phosphate + D-Glyceraldehyde 3-phosphate (R01068, EC 4.1.2.13). Catalysed by fructose-bisphosphate aldolase, class II: fba (JMUB5695_04326).
* D-Glyceraldehyde 3-phosphate <=> Glycerone phosphate (R01015, EC 5.3.1.1). Catalysed by triosephosphate isomerase (TIM): tpiA (JMUB5695_02845).
* D-Fructose 1-phosphate <=> Glycerone phosphate + D-Glyceraldehyde (R02568, EC 4.1.2.13). Catalysed by fructose-bisphosphate aldolase, class II: fba.
* L-Fuculose 1-phosphate => (S)-Lactaldehyde + Glycerone phosphate. L-Fuculose 1-phosphate <=> Glycerone phosphate + (S)-Lactaldehyde (R02262, EC 4.1.2.17). Catalysed by L-fuculose-phosphate aldolase: JMUB5695_02946, fucA (JMUB5695_03862).
* D-Allose 6-phosphate <=> D-Allulose 6-phosphate (R09030, EC 5.3.1.6). Catalysed by ribose 5-phosphate isomerase B: rpiB (JMUB5695_01887).
* Mannitol <=> D-Fructose. Mannitol + NAD+ <=> D-Fructose + NADH + H+ (R00868, EC 1.1.1.67). Catalysed by mannitol 2-dehydrogenase: JMUB5695_01164, JMUB5695_01166.

Modules complete in this genome
* GDP-Man biosynthesis, Fru-6P => GDP-Man (M01000)
